1-deoxy-D-xylulose 5-phosphate biosynthesis in Thauera terpenica 58Eu

Class: Metabolic intermediate biosynthesis. Proteins placed by automatic annotation (unreviewed entries).

Sub-pathway: 1-deoxy-D-xylulose 5-phosphate from D-glyceraldehyde 3-phosphate and pyruvate
Step 1 of 1: 1-deoxy-D-xylulose-5-phosphate synthase (EC 2.2.1.7). Genes: dxs (M622_10030, T0B2T6)
  D-glyceraldehyde 3-phosphate + pyruvate + H(+) = 1-deoxy-D-xylulose 5-phosphate + CO2 [RHEA:12605]
